protein ubiquitination in Chlorella ohadii
Subsystem of Chlorella Ohadii GEM (fayazsoleymani/c_ohadii_GEM), a genome-scale metabolic model of Chlorella ohadii. It holds 9 reactions and 30 genes.
The model file names no subsystems; reactions are grouped by the subsystem or pathway that their identifiers have in BiGG, VMH, KEGG or MetaCyc, so a group may be only a fragment of its pathway.

1. HECT-type E3 ubiquitin transferase (RXN-15559), EC 2.3.2.26
   HECT-Ubiquitin-carrier-protein-E3-L-cys + S-ubiquitinyl-UCP-E2-L-cysteine → S-ubiquitinyl-HECT-E3-UCP-L-cysteine + Ubiquitin-carrier-protein-E2-L-cysteine  (cytoplasm)
   Genes: KAI7836847.1 or KAI7839096.1 or KAI7840922.1 or KAI7840923.1 or KAI7841324.1 or KAI7843572.1 or KAI7844975.1 or KAI7846263.1

2. HECT-type E3 ubiquitin transferase (RXN-15560), EC 2.3.2.26
   Protein-L-lysine + S-ubiquitinyl-HECT-E3-UCP-L-cysteine → HECT-Ubiquitin-carrier-protein-E3-L-cys + PROTEIN-N-UBIQUITYL-LYSINE + H+  (cytoplasm)
   Genes: KAI7836847.1 or KAI7839096.1 or KAI7840922.1 or KAI7840923.1 or KAI7841324.1 or KAI7843572.1 or KAI7844975.1 or KAI7846263.1

3. S-ubiquitinyl-[E1 ubiquitin-activating enyzyme]-L-cysteine:[E2 ubiquitin-conjugating enzyme] ubiquitinyl transferase;ubiquitin-conjugating enzyme E2 (RXN-15556), EC 2.3.2.23
   S-ubiquitinyl-UAP-E1-L-cysteine + Ubiquitin-carrier-protein-E2-L-cysteine → S-ubiquitinyl-UCP-E2-L-cysteine + Ubiquitin-activating-protein-E1-L-cys  (cytoplasm)
   Genes: KAI7843636.1 or KAI7846350.1 or KAI7844741.1 or KAI7843635.1 or KAI7837081.1 or KAI7840219.1 or KAI7835969.1 or KAI7838743.1 or KAI7840053.1 or KAI7844103.1 or KAI7844943.1

4. RING-type E3 ubiquitin transferase (RXN-15561), EC 2.3.2.27
   Protein-L-lysine + S-ubiquitinyl-UCP-E2-L-cysteine → PROTEIN-N-UBIQUITYL-LYSINE + Ubiquitin-carrier-protein-E2-L-cysteine + H+  (cytoplasm)
   Genes: KAI7840126.1 or KAI7840750.1 or KAI7840986.1 or KAI7846293.1

5. ubiquitin-activating enzyme;ubiquitin:[E1 ubiquitin-activating enzyme] ligase;NEDD8-activating enzyme E1 catalytic subunit (UBIQUITIN--PROTEIN-LIGASE-RXN), EC 6.2.1.45
   Ubiquitin-C-Terminal-Glycine + Ubiquitin-activating-protein-E1-L-cys + ATP → AMP + diphosphate + S-ubiquitinyl-UAP-E1-L-cysteine  (cytoplasm)
   Genes: KAI7836785.1 or KAI7835774.1 or KAI7841014.1
   KEGG R03876

6. ubiquitin-conjugating enzyme E2 (E3-independent) (RXN-16314), EC 2.3.2.24
   E3-independent-Ubiquitin-E2-L-cysteine + S-ubiquitinyl-UAP-E1-L-cysteine → S-ubiquitinyl-E3-independent-E2-Cys + Ubiquitin-activating-protein-E1-L-cys  (cytoplasm)
   Genes: KAI7837746.1 and KAI7840378.1 and KAI7841707.1

7. ubiquitin-conjugating enzyme E2 (E3-independent) (RXN-16313), EC 2.3.2.24
   Protein-L-lysine + S-ubiquitinyl-E3-independent-E2-Cys → E3-independent-Ubiquitin-E2-L-cysteine + PROTEIN-N-UBIQUITYL-LYSINE + H+  (cytoplasm)
   Genes: KAI7837746.1 and KAI7840378.1 and KAI7841707.1

8. N-terminal E2 ubiquitin-conjugating enzyme (RXN-15563)
   N-terminal-specific-UCP-E2-L-cysteine + S-ubiquitinyl-UAP-E1-L-cysteine → S-ubi-N-term-specific-UCP-E2-L-cysteine + Ubiquitin-activating-protein-E1-L-cys  (cytoplasm)
   Genes: KAI7837659.1

9. N-terminal E2 ubiquitin-conjugating enzyme (RXN-15564)
   N-terminal-Amino-Acids + S-ubi-N-term-specific-UCP-E2-L-cysteine → N-terminal-specific-UCP-E2-L-cysteine + N-terminal-ubiquitinyl-proteins + H+  (cytoplasm)
   Genes: KAI7837659.1